Acetyl-CoA biosynthesis in Halanaerobium hydrogeniformans

Class: Metabolic intermediate biosynthesis. Proteins placed by automatic annotation (unreviewed entries).

Sub-pathway: acetyl-CoA from acetate
Step 1 of 2: acetate kinase (EC 2.7.2.1). Genes: ackA (Halsa_1555, E4RLR6), ackA (Halsa_1000, E4RMB3)
  acetate + ATP = acetyl phosphate + ADP [RHEA:11352]
